Vav 1 guanine nucleotide exchange factor (Protein vav, Vav, UniProt Q9VWJ5)

Organism: Drosophila melanogaster

Function:
Couples tyrosine kinase signals with the activation of the Rho/Rac GTPases. Probably plays a pivotal role as a signal transducer protein during fruit fly development.

Regulation:
IP3 activates (+) [akt murine thymoma viral oncogene homolog 1:Vav 1 guanine nucleotide exchange factor]